Phospholipid metabolism in Sphingomonas baiyangensis

Class: Lipid metabolism. Proteins placed by automatic annotation (unreviewed entries).

Member: acyl phosphate:glycerol-3-phosphate acyltransferase (EC 2.3.1.275). Genes: plsY (FBR43_01410, A0A4U1L8P7)
  an acyl phosphate + sn-glycerol 3-phosphate = a 1-acyl-sn-glycero-3-phosphate + phosphate [RHEA:34075]
Member: phosphate acyltransferase (EC 2.3.1.274). Genes: plsX (FBR43_14955, A0A4U1L6P9)
  a fatty acyl-[ACP] + phosphate = an acyl phosphate + holo-[ACP] [RHEA:42292]
